# beta-Lactam resistance - Desemzia incerta
KEGG pathway dinc01501
Organism: Desemzia incerta (Prokaryotes > Bacteria > Bacilli > Desemzia)
Derived from the reference map by orthology, which does not show that the pathway is active here.
Class: Human Diseases > Drug resistance: antimicrobial

Interactions and regulation (reference wiring, genes placed by orthology):
  Key: -> activation, -| inhibition, => induced expression, =| repressed expression, --- binding, -+- dissociation, ..> indirect effect, -/- lost interaction, ... state change.
  QNK01_04100 [penP] -| beta-Lactam antibiotics
  beta-Lactam antibiotics -| QNK01_09050 [mrcA]; QNK01_07120 [pbp1b]; QNK01_07470 [pbp2A]; QNK01_03420 [abcA]
  beta-Lactam antibiotics -> QNK01_01725 [oppA] group (QNK01_01725 [oppA], QNK01_03980 [oppA], QNK01_07640 [oppA], QNK01_01720 [oppB], QNK01_03970 [oppB], QNK01_01715 [oppC], QNK01_03965 [oppC], QNK01_01710 [oppD], QNK01_03960 [oppD], QNK01_01705 [oppF], QNK01_03955 [oppF]) (indirect effect)

Genes:
  QNK01_01725: peptide ABC transporter substrate-binding protein [K15580]
  QNK01_03980: peptide ABC transporter substrate-binding protein [K15580]
  QNK01_07640: peptide ABC transporter substrate-binding protein [K15580]
  QNK01_01720: ABC transporter permease [K15581]
  QNK01_03970: ABC transporter permease [K15581]
  QNK01_01715: ABC transporter permease [K15582]
  QNK01_03965: ABC transporter permease [K15582]
  QNK01_01710: ABC transporter ATP-binding protein [K15583]
  QNK01_03960: ABC transporter ATP-binding protein [K15583]
  QNK01_01705: ATP-binding cassette domain-containing protein [K10823]
  QNK01_03955: ATP-binding cassette domain-containing protein [K10823]
  QNK01_04100: serine hydrolase [K17836; EC 3.5.2.6]
  QNK01_03420: ABC transporter ATP-binding protein [K18104; EC 7.6.2.2]
  QNK01_09050: PBP1A family penicillin-binding protein [K05366; EC 2.4.99.28, 3.4.16.4]
  QNK01_07120: transglycosylase domain-containing protein [K03693]
  QNK01_07470: PBP1A family penicillin-binding protein [K12555; EC 2.4.99.28, 3.4.16.4]
